One subsystem of Lactobacillus otakiensis DSM 19908 = JCM 15040 (Tjmoutinho/Lactobacillus), a genome-scale metabolic model of Lentilactobacillus otakiensis DSM 19908 = JCM 15040: 7 reactions and 6 genes.
The model file names no subsystems; reactions are grouped by the subsystem or pathway that their identifiers have in BiGG, VMH, KEGG or MetaCyc, so a group may be only a fragment of its pathway.

1. D-erythrose 4-phosphate:NAD+ oxidoreductase, EC 1.2.1.72
   H2O + NAD + D-Erythrose4-phosphate => NADH + 2 H+ + 4-Phosphoerythronate  (cytosol)
   Genes: 1423780_._4_._peg_._1526 or 1423780_._4_._peg_._2184

2. ATP:pyridoxal 5'-phosphotransferase, EC 2.7.1.35
   ATP + Pyridoxal <=> ADP + Pyridoxal phosphate + H+  (cytosol)
   Genes: 1423780_._4_._peg_._121 or 1423780_._4_._peg_._69

3. O-Phospho-4-hydroxy-L-threonine phospho-lyase (adding water), EC 4.2.3.1
   H2O + 4-(Phosphonooxy)-threonine => Phosphate + 4-Hydroxy-L-threonine  (cytosol)
   Genes: 1423780_._4_._peg_._70

4. ATP:pyridoxine 5'-phosphotransferase, EC 2.7.1.-, 2.7.1.35
   ATP + Pyridoxol <=> ADP + H+ + Pyridoxine phosphate  (cytosol)
   Genes: 1423780_._4_._peg_._121 or 1423780_._4_._peg_._69

5. ATP:pyridoxal 5'-phosphotransferase, EC 2.7.1.35
   ATP + PM <=> ADP + H+ + Pyridoxamine phosphate  (cytosol)
   Genes: 1423780_._4_._peg_._121 or 1423780_._4_._peg_._69

6. O-Phospho-4-hydroxy-L-threonine:2-oxoglutarate aminotransferase, EC 2.6.1.52
   2-Oxoglutarate + 4-(Phosphonooxy)-threonine <=> L-Glutamate + 2-Oxo-3-hydroxy-4-phosphobutanoate  (cytosol)
   Genes: 1423780_._4_._peg_._568

7. Pyridoxal 5-phosphate synthase
   L-Glutamine + Glyceraldehyde3-phosphate + D-Ribulose5-phosphate => 3 H2O + Phosphate + Pyridoxal phosphate + L-Glutamate + H+  (cytosol)

Subsystem: Vitamin B6 metabolism